Organism: Rozella allomycis CSF55. Proteins placed by automatic annotation (unreviewed entries).

Sub-pathway: sulfite from sulfate
Step 2 of 3: adenylyl-sulfate kinase (EC 2.7.1.25). Genes: O9G_005002 (A0A075ASB5)
  adenosine 5'-phosphosulfate + ATP = 3'-phosphoadenylyl sulfate + ADP + H(+) [RHEA:24152]

Pathway: hydrogen sulfide biosynthesis (sulfur metabolism) in Rozella allomycis CSF55.
